# Cell wall organisation > sporopollenin > biosynthesis > tetraketide alpha-pyrone reductase (TKPR)

Organism: Beta vulgaris
Source: MapMan bin assignment (PLAZA 5.0)

Genes assigned to this bin (2):
- EL10Ac9g21573
- EL10Ac6g14416

Identifier: 21.8.1.6
Parent bin: Cell wall organisation > sporopollenin > biosynthesis
